5-methoxycarbonylmethyl-2-thiouridine-tRNA biosynthesis in Trichoderma asperellum CBS 433.97

Class: tRNA modification. Proteins placed by automatic annotation (unreviewed entries).

Member: molybdopterin-synthase adenylyltransferase (EC 2.7.7.80); molybdopterin synthase sulfurtransferase (EC 2.8.1.11). Genes: uba4 (M441DRAFT_144303, A0A2T3Z3E3)
  [molybdopterin-synthase sulfur-carrier protein]-C-terminal Gly-Gly + ATP + H(+) = [molybdopterin-synthase sulfur-carrier protein]-C-terminal Gly-Gly-AMP + diphosphate [RHEA:43616]
  [molybdopterin-synthase sulfur-carrier protein]-C-terminal Gly-Gly-AMP + S-sulfanyl-L-cysteinyl-[cysteine desulfurase] + AH2 = [molybdopterin-synthase sulfur-carrier protein]-C-terminal-Gly-aminoethanethioate + L-cysteinyl-[cysteine desulfurase] + A + AMP + 2 H(+) [RHEA:48612]
Member: tRNA carboxymethyluridine synthase (EC 2.3.1.311). Genes: M441DRAFT_62284 (A0A2T3YTL3)
  uridine(34) in tRNA + acetyl-CoA + S-adenosyl-L-methionine + H2O = 5-(carboxymethyl)uridine(34) in tRNA + 5'-deoxyadenosine + L-methionine + CoA + 2 H(+) [RHEA:61020]
Other members. Genes: NCS2 (M441DRAFT_61373, A0A2T3YY17), M441DRAFT_69645 (A0A2T3Z4W9), M441DRAFT_191909 (A0A2T3Z903), URM1 (M441DRAFT_137378, A0A2T3ZB74), M441DRAFT_137882 (A0A2T3ZBA0), M441DRAFT_136558 (A0A2T3ZBR4), NCS6 (M441DRAFT_34839, A0A2T3ZHI7), M441DRAFT_129924 (A0A2T3ZKK3)
